23S rRNA modification in Sulfuriflexus mobilis aks1

Genome GCF_003967195.1 (Gammaproteobacteria); 7 of 12 orthologous groups present.

- RlmE, 23S rRNA U2552 (ribose-2'-O)-methylase RlmE/FtsJ (COG0293; EC 2.1.1.166): EL386_RS06560 (WP_126454600.1, 208 aa)
- RlmH, 23S rRNA pseudoU1915 N3-methylase RlmH (COG1576; EC 2.1.1.177): EL386_RS03100 (WP_126453266.1, 156 aa)
- RlmK, 23S rRNA G2069 N7-methylase RlmK or C1962 C5-methylase RlmI (COG1092; EC 2.1.1.264): EL386_RS02155 (WP_126452836.1, 397 aa), EL386_RS02840 (WP_126453130.1, 708 aa), EL386_RS14535 (WP_126456942.1, 282 aa)
- RlmL, 23S rRNA G2445 N2-methylase RlmL (COG0116; EC 2.1.1.173): EL386_RS02840 (WP_126453130.1, 708 aa)
- RlmN, 23S rRNA A2503 and tRNA A37 adenine C2-methylase RlmN (COG0820; EC 2.1.1.192): EL386_RS05170 (WP_126454095.1, 370 aa)
- RlhA, 23S rRNA C2501 and tRNA U34 5'-hydroxylation protein RlhA/YrrN/YrrO (COG0826): EL386_RS12825 (WP_232020288.1, 455 aa)
- RluA, 23S rRNA- or tRNA-specific pseudouridine synthase RluA (COG0564; EC 5.4.99.28;EC 5.4.99.29): EL386_RS01735 (WP_126452678.1, 288 aa), EL386_RS03745 (WP_126453567.1, 322 aa), EL386_RS07345 (WP_126454870.1, 325 aa), EL386_RS07680 (WP_232020266.1, 195 aa)
Not found in this genome: RlmF (COG3129), RlmJ (COG2961), RlmM (COG2933), MrnC (COG1939), YhaM (COG3481)
